L-threonine biosynthesis in Aneurinibacillus danicus

Class: Amino-acid biosynthesis. Proteins placed by automatic annotation (unreviewed entries).

Sub-pathway: L-threonine from L-aspartate
Step 1 of 5: aspartate kinase (EC 2.7.2.4). Genes: ADA01nite_11090 (A0A511V4E0), yclM (ADA01nite_12580, A0A511V794), lysC_1 (ADA01nite_39450, A0A511VC46), lysC_2 (ADA01nite_41110, A0A511VDZ3)
  L-aspartate + ATP = 4-phospho-L-aspartate + ADP [RHEA:23776]
Step 2 of 5: aspartate-semialdehyde dehydrogenase (EC 1.2.1.11). Genes: asd (ADA01nite_11080, A0A511V6V7)
  L-aspartate 4-semialdehyde + phosphate + NADP(+) = 4-phospho-L-aspartate + NADPH + H(+) [RHEA:24284]
Step 3 of 5: homoserine dehydrogenase (EC 1.1.1.3). Genes: hom_1 (ADA01nite_05160, A0A511V2C2), hom_2 (ADA01nite_32360, A0A511VA39)
  L-homoserine + NADP(+) = L-aspartate 4-semialdehyde + NADPH + H(+) [RHEA:15761]
Step 4 of 5: homoserine kinase (EC 2.7.1.39). Genes: thrB (ADA01nite_05180, A0A511V545)
  L-homoserine + ATP = O-phospho-L-homoserine + ADP + H(+) [RHEA:13985]
Step 5 of 5: threonine synthase (EC 4.2.3.1). Genes: thrC (ADA01nite_05170, A0A511V2B0)
  O-phospho-L-homoserine + H2O = L-threonine + phosphate [RHEA:10840]
